MapMan bin: RNA processing > organelle machinery > plastidial mRNA stabilisation
Species: Schrenkiella parvula
Database: MapMan bin assignment (PLAZA 5.0)
Identifier: 16.11.2
Parent bin: RNA processing > organelle machinery
Child terms with annotated genes: RNA processing > organelle machinery > plastidial mRNA stabilisation > ribonucleoprotein (CP29) (2); RNA processing > organelle machinery > plastidial mRNA stabilisation > ribonucleoprotein (CP31) (2); RNA processing > organelle machinery > plastidial mRNA stabilisation > ribonucleoprotein (CP33a) (1); RNA processing > organelle machinery > plastidial mRNA stabilisation > ribonucleoprotein (CP33b) (1)

RNA processing > organelle machinery > plastidial mRNA stabilisation > ribonucleoprotein (CP29) (2):
Sp4g19540 Sp5g08880

RNA processing > organelle machinery > plastidial mRNA stabilisation > ribonucleoprotein (CP31) (2):
- Sp6g12350
- Sp7g22750

RNA processing > organelle machinery > plastidial mRNA stabilisation > ribonucleoprotein (CP33a) (1):
- Sp5g09910

RNA processing > organelle machinery > plastidial mRNA stabilisation > ribonucleoprotein (CP33b) (1):
Sp4g17630
